A KEGG organism pathway
Organism: Saccharothrix sp. 6-C (Prokaryotes > Bacteria > Actinomycetota > Saccharothrix)
Derived from the reference map by orthology, which does not show that the pathway is active here.
Only part of this genome's gene assignments is listed here.

## Reactions
- Acetyl-CoA => Acetoacetyl-CoA. 2 Acetyl-CoA <=> CoA + Acetoacetyl-CoA (R00238, EC 2.3.1.9). Catalysed by acetyl-CoA C-acetyltransferase: IOD16_27965.
- (2S)-Ethylmalonyl-CoA <=> (2R)-Ethylmalonyl-CoA (R09979, EC 5.1.99.1). Catalysed by methylmalonyl-CoA/ethylmalonyl-CoA epimerase: mce (IOD16_30445).
- (S)-Methylmalonyl-CoA => (R)-Methylmalonyl-CoA. (R)-Methylmalonyl-CoA <=> (S)-Methylmalonyl-CoA (R02765, EC 5.1.99.1). Catalysed by methylmalonyl-CoA/ethylmalonyl-CoA epimerase: mce.
- Glyoxylate + L-Glutamate => 2-Oxoglutarate + Glycine. Glycine + 2-Oxoglutarate <=> Glyoxylate + L-Glutamate (R00372, EC 2.6.1.-). Catalysed by 2-aminoadipate transaminase: IOD16_36550.
- Glyoxylate => Glycine. L-Alanine + Glyoxylate <=> Pyruvate + Glycine (R00369, EC 2.6.1.-). Catalysed by 2-aminoadipate transaminase: IOD16_36550.
- Glycine => Ammonia. Glycine + Tetrahydrofolate + NAD+ <=> 5,10-Methylenetetrahydrofolate + Ammonia + CO2 + NADH + H+ (R01221, EC 1.4.1.27). Catalysed by glycine cleavage system P protein (glycine dehydrogenase): gcvP (IOD16_26335); dihydrolipoyl dehydrogenase: lpdA (IOD16_04780), lpdA (IOD16_30715); glycine cleavage system T protein (aminomethyltransferase): gcvT (IOD16_27925); glycine cleavage system H protein: gcvH (IOD16_26360), gcvH (IOD16_31715).
- Acetyl-CoA + Oxaloacetate <=> Citrate. Citrate + CoA <=> Acetyl-CoA + H2O + Oxaloacetate (R00351, EC 2.3.3.1). Catalysed by citrate synthase: IOD16_39375.
- (S)-Malate <=> Glyoxylate. (S)-Malate + CoA <=> Acetyl-CoA + H2O + Glyoxylate (R00472, EC 2.3.3.9). Catalysed by malate synthase: aceB (IOD16_29550).
- L-Glutamate => L-threo-3-Methylaspartate. L-threo-3-Methylaspartate <=> L-Glutamate (R00262, EC 5.4.99.1). Catalysed by methylaspartate mutase epsilon subunit: IOD16_12950.
- 2-Oxoglutarate + Glyoxylate => 2-Hydroxy-3-oxoadipate. 2-Hydroxy-3-oxoadipate + CO2 <=> 2-Oxoglutarate + Glyoxylate (R00474, EC 2.2.1.5). Catalysed by multifunctional 2-oxoglutarate metabolism enzyme: IOD16_31770.
- L-Glutamate => L-Glutamine. ATP + L-Glutamate + Ammonia <=> ADP + Orthophosphate + L-Glutamine (R00253, EC 6.3.1.2). Catalysed by glutamine synthetase: IOD16_02045.
- Acetate => Acetyl-CoA. ATP + Acetate + CoA <=> AMP + Diphosphate + Acetyl-CoA (R00235, EC 6.2.1.1). Catalysed by acetyl-CoA synthetase: acs (IOD16_38145).
- 4-Hydroxy-2-oxoglutarate <=> Pyruvate + Glyoxylate (R00470, EC 4.1.3.42). Catalysed by 2-dehydro-3-deoxyphosphogluconate aldolase / (4S)-4-hydroxy-2-oxoglutarate aldolase: eda (IOD16_05230).
- N-Formylderivatives => Formate. 10-Formyltetrahydrofolate + H2O <=> Formate + Tetrahydrofolate (R00944, EC 3.5.1.10). Catalysed by formyltetrahydrofolate deformylase: purU (IOD16_34645).

The pathway described above: Glyoxylate and dicarboxylate metabolism - Saccharothrix sp. 6-C
KEGG pathway sacx00630
Class: Metabolism > Carbohydrate metabolism

## Modules complete in this genome
- Glycine cleavage system (M00621)
